Iron-sulfur cluster biosynthesis in Xenorhabdus eapokensis

Class: Cofactor biosynthesis. Proteins placed by automatic annotation (unreviewed entries).

Member: cysteine desulfurase (EC 2.8.1.7). Genes: iscS (Xedl_01498, A0A1Q5TUV8)
  (sulfur carrier)-H + L-cysteine = (sulfur carrier)-SH + L-alanine [RHEA:43892]
